EMBL GEMs Lactobacillus ceti DSM 22408: Transport, Inner Membrane
Organism: Lactobacillus ceti DSM 22408
62 reactions and 11 genes.
The model file names no subsystems; reactions are grouped by the subsystem or pathway that their identifiers have in BiGG, VMH, KEGG or MetaCyc, so a group may be only a fragment of its pathway.

reaction | equation | compartment | EC | gene rule | PMID
12DGR141tipp: 1,2 diacylglycerol transport via flipping (periplasm to cytoplasm, n-C14:1) | 1,2-Diacyl-sn-glycerol (ditetradec-7-enoyl, n-C14:1) [periplasm] → 1,2-Diacyl-sn-glycerol (ditetradec-7-enoyl, n-C14:1) [cytosol] | several | - | - | -
2AGPA120tipp: 2-Acyl-sn-glycero-3-phosphatidate (n-C12:0) transporter via facilitated diffusion (periplasm) | 2-dodecanoyl-sn-glycerol 3-phosphate [periplasm] → 2-dodecanoyl-sn-glycerol 3-phosphate [cytosol] | several | - | - | -
2AGPA140tipp: 2-Acyl-sn-glycero-3-phosphatidate (n-C14:0) transporter via facilitated diffusion (periplasm) | 2-tetradecanoyl-sn-glycerol 3-phosphate [periplasm] → 2-tetradecanoyl-sn-glycerol 3-phosphate [cytosol] | several | - | - | -
2AGPA161tipp: 2-Acyl-sn-glycero-3-phosphatidate (n-C16:1) transporter via facilitated diffusion (periplasm) | 2-hexadec-9-enoyl-sn-glycerol 3-phosphate [periplasm] → 2-hexadec-9-enoyl-sn-glycerol 3-phosphate [cytosol] | several | - | - | -
2AGPA180tipp: 2-Acyl-sn-glycero-3-phosphatidate (n-C18:0) transporter via facilitated diffusion (periplasm) | 2-octadecanoyl-sn-glycerol 3-phosphate [periplasm] → 2-octadecanoyl-sn-glycerol 3-phosphate [cytosol] | several | - | - | -
2AGPA181tipp: 2-Acyl-sn-glycero-3-phosphatidate (n-C18:1) transporter via facilitated diffusion (periplasm) | 2-octadec-11-enoyl-sn-glycerol 3-phosphate [periplasm] → 2-octadec-11-enoyl-sn-glycerol 3-phosphate [cytosol] | several | - | - | -
2AGPE120tipp: 2-Acyl-sn-glycero-3-phosphoethanolamine (n-C12:0) transporter via facilitated diffusion (periplasm) | 2-Acyl-sn-glycero-3-phosphoethanolamine (n-C12:0) [periplasm] → 2-Acyl-sn-glycero-3-phosphoethanolamine (n-C12:0) [cytosol] | several | - | - | -
2AGPE140tipp: 2-Acyl-sn-glycero-3-phosphoethanolamine (n-C14:0) transporter via facilitated diffusion (periplasm) | 2-Acyl-sn-glycero-3-phosphoethanolamine (n-C14:0) [periplasm] → 2-Acyl-sn-glycero-3-phosphoethanolamine (n-C14:0) [cytosol] | several | - | - | -
2AGPE160tipp: 2-Acyl-sn-glycero-3-phosphoethanolamine (n-C16:0) transporter via facilitated diffusion (periplasm) | 2-Acyl-sn-glycero-3-phosphoethanolamine (n-C16:0) [periplasm] → 2-Acyl-sn-glycero-3-phosphoethanolamine (n-C16:0) [cytosol] | several | - | - | -
2AGPE161tipp: 2-Acyl-sn-glycero-3-phosphoethanolamine (n-C16:1) transporter via facilitated diffusion (periplasm) | 2-Acyl-sn-glycero-3-phosphoethanolamine (n-C16:1) [periplasm] → 2-Acyl-sn-glycero-3-phosphoethanolamine (n-C16:1) [cytosol] | several | - | - | -
2AGPE180tipp: 2-Acyl-sn-glycero-3-phosphoethanolamine (n-C18:0) transporter via facilitated diffusion (periplasm) | 2-Acyl-sn-glycero-3-phosphoethanolamine (n-C18:0) [periplasm] → 2-Acyl-sn-glycero-3-phosphoethanolamine (n-C18:0) [cytosol] | several | - | - | -
2AGPE181tipp: 2-Acyl-sn-glycero-3-phosphoethanolamine (n-C18:1) transporter via facilitated diffusion (periplasm) | 2-Acyl-sn-glycero-3-phosphoethanolamine (n-C18:1) [periplasm] → 2-Acyl-sn-glycero-3-phosphoethanolamine (n-C18:1) [cytosol] | several | - | - | -
2AGPG120tipp: 2-Acyl-sn-glycero-3-phosphoglycerol (n-C12:0) transporter via facilitated diffusion (periplasm) | 2-Acyl-sn-glycero-3-phosphoglycerol (n-C12:0) [periplasm] → 2-Acyl-sn-glycero-3-phosphoglycerol (n-C12:0) [cytosol] | several | - | - | -
2AGPG140tipp: 2-Acyl-sn-glycero-3-phosphoglycerol (n-C14:0) transporter via facilitated diffusion (periplasm) | 2-Acyl-sn-glycero-3-phosphoglycerol (n-C14:0) [periplasm] → 2-Acyl-sn-glycero-3-phosphoglycerol (n-C14:0) [cytosol] | several | - | - | -
2AGPG141tipp: 2-Acyl-sn-glycero-3-phosphoglycerol (n-C14:1) transporter via facilitated diffusion (periplasm) | 2-Acyl-sn-glycero-3-phosphoglycerol (n-C14:1) [periplasm] → 2-Acyl-sn-glycero-3-phosphoglycerol (n-C14:1) [cytosol] | several | - | - | -
2AGPG160tipp: 2-Acyl-sn-glycero-3-phosphoglycerol (n-C16:0) transporter via facilitated diffusion (periplasm) | 2-Acyl-sn-glycero-3-phosphoglycerol (n-C16:0) [periplasm] → 2-Acyl-sn-glycero-3-phosphoglycerol (n-C16:0) [cytosol] | several | - | - | -
2AGPG161tipp: 2-Acyl-sn-glycero-3-phosphoglycerol (n-C16:1) transporter via facilitated diffusion (periplasm) | 2-Acyl-sn-glycero-3-phosphoglycerol (n-C16:1) [periplasm] → 2-Acyl-sn-glycero-3-phosphoglycerol (n-C16:1) [cytosol] | several | - | - | -
2AGPG180tipp: 2-Acyl-sn-glycero-3-phosphoglycerol (n-C18:0) transporter via facilitated diffusion (periplasm) | 2-Acyl-sn-glycero-3-phosphoglycerol (n-C18:0) [periplasm] → 2-Acyl-sn-glycero-3-phosphoglycerol (n-C18:0) [cytosol] | several | - | - | -
2AGPG181tipp: 2-Acyl-sn-glycero-3-phosphoglycerol (n-C18:1) transporter via facilitated diffusion (periplasm) | 2-Acyl-sn-glycero-3-phosphoglycerol (n-C18:1) [periplasm] → 2-Acyl-sn-glycero-3-phosphoglycerol (n-C18:1) [cytosol] | several | - | - | -
AIRStpp: Aminoimidazole riboside facilitated transport periplasm | Aminoimidazole-riboside [periplasm] ⇌ Aminoimidazole-riboside [cytosol] | several | - | - | -
ARGAGMt7pp: Arginine/agmatine antiport (periplasm) | Agmatine [cytosol] + L-Arginine [periplasm] ⇌ L-Arginine [cytosol] + Agmatine [periplasm] | several | - | WP_027106574.1 | -
ARGORNt7pp: Arginine/ornithine antiporter (periplasm) | Ornithine [cytosol] + L-Arginine [periplasm] ⇌ L-Arginine [cytosol] + Ornithine [periplasm] | several | - | WP_027107248.1 | -
PTRCORNt7pp: Putrescine/ornithine antiporter (periplasm) | Ornithine [cytosol] + Putrescine [periplasm] ⇌ Putrescine [cytosol] + Ornithine [periplasm] | several | - | - | -
ASCBptspp: L-ascorbate transport via PEP:Pyr PTS (periplasm) | Phosphoenolpyruvate [cytosol] + L-Ascorbate [periplasm] → L-ascorbate-6-phosphate [cytosol] + Pyruvate [cytosol] | several | - | - | -
CA2abcpp: Calcium transport via ABC system (periplasm) | ATP [cytosol] + H2O [cytosol] + Calcium [periplasm] → ADP [cytosol] + Calcium [cytosol] + H+ [cytosol] + Phosphate [cytosol] | several | 3.6.3.8 | WP_035463574.1 | -
CSNt2pp: Cytosine transport in via proton symport (periplasm) | Cytosine [periplasm] + H+ [periplasm] → Cytosine [cytosol] + H+ [cytosol] | several | - | WP_027106963.1 | -
DRIBtpp: Deoxy D ribose transport via proton symport periplasm | H+ [periplasm] + Deoxyribose [periplasm] ⇌ H+ [cytosol] + Deoxyribose [cytosol] | several | - | WP_035463444.1 | -
GLUt2rpp: L-glutamate transport via proton symport, reversible (periplasm) | L-Glutamate [periplasm] + H+ [periplasm] ⇌ L-Glutamate [cytosol] + H+ [cytosol] | several | - | - | -
GLUABUTt7pp: 4-aminobutyrate/glutamate antiport (periplasm) | 4-Aminobutanoate [cytosol] + L-Glutamate [periplasm] ⇌ L-Glutamate [cytosol] + 4-Aminobutanoate [periplasm] | several | - | WP_027106536.1 | -
ABUTt2pp: 4-aminobutyrate transport in via proton symport (periplasm) | 4-Aminobutanoate [periplasm] + H+ [periplasm] → 4-Aminobutanoate [cytosol] + H+ [cytosol] | several | - | - | -
GUAt2pp: Guanine transport in via proton symport (periplasm) | Guanine [periplasm] + H+ [periplasm] → Guanine [cytosol] + H+ [cytosol] | several | - | WP_027106443.1 | -
GUAtpp: Guanine transport via diffusion (periplasm) | Guanine [periplasm] ⇌ Guanine [cytosol] | several | - | - | -
H2Otpp: H2O transport via diffusion (periplasm) | H2O [periplasm] ⇌ H2O [cytosol] | several | - | none (spontaneous) | -
HXANt2pp: Hypoxanthine transport in via proton symport (periplasm) | H+ [periplasm] + Hypoxanthine [periplasm] → H+ [cytosol] + Hypoxanthine [cytosol] | several | - | WP_027106443.1 | -
HYXNtpp: Hypoxanthine transport (periplasm) | Hypoxanthine [periplasm] ⇌ Hypoxanthine [cytosol] | several | - | - | -
LYSt2pp: L-lysine transport in via proton symport (periplasm) | H+ [periplasm] + L-Lysine [periplasm] → H+ [cytosol] + L-Lysine [cytosol] | several | - | WP_081653520.1 | -
NH4t4pp: Ammonium transport out via K+ antiport (periplasm) | Potassium [cytosol] + Ammonium [periplasm] → Ammonium [cytosol] + Potassium [periplasm] | several | - | - | -
PA120abcpp: Phosphatidate transport via ABC system (n-C12:0, periplasm) | ATP [cytosol] + H2O [cytosol] + 1,2-didodecanoyl-sn-glycerol 3-phosphate [cytosol] → ADP [cytosol] + H+ [cytosol] + Phosphate [cytosol] + 1,2-didodecanoyl-sn-glycerol 3-phosphate [periplasm] | several | - | WP_027107082.1 | -
PA140abcpp: Phosphatidate transport via ABC system (n-C14:0, periplasm) | ATP [cytosol] + H2O [cytosol] + 1,2-ditetradecanoyl-sn-glycerol 3-phosphate [cytosol] → ADP [cytosol] + H+ [cytosol] + Phosphate [cytosol] + 1,2-ditetradecanoyl-sn-glycerol 3-phosphate [periplasm] | several | - | WP_027107082.1 | -
PA141abcpp: Phosphatidate transport via ABC system (n-C14:1, periplasm) | ATP [cytosol] + H2O [cytosol] + 1,2-ditetradec-7-enoyl-sn-glycerol 3-phosphate [cytosol] → ADP [cytosol] + H+ [cytosol] + Phosphate [cytosol] + 1,2-ditetradec-7-enoyl-sn-glycerol 3-phosphate [periplasm] | several | - | WP_027107082.1 | -
PA160abcpp: Phosphatidate transport via ABC system (n-C16:0, periplasm) | ATP [cytosol] + H2O [cytosol] + 1,2-dihexadecanoyl-sn-glycerol 3-phosphate [cytosol] → ADP [cytosol] + H+ [cytosol] + Phosphate [cytosol] + 1,2-dihexadecanoyl-sn-glycerol 3-phosphate [periplasm] | several | - | WP_027107082.1 | -
PA161abcpp: Phosphatidate transport via ABC system (n-C16:1, periplasm) | ATP [cytosol] + H2O [cytosol] + 1,2-dihexadec-9-enoyl-sn-glycerol 3-phosphate [cytosol] → ADP [cytosol] + H+ [cytosol] + Phosphate [cytosol] + 1,2-dihexadec-9-enoyl-sn-glycerol 3-phosphate [periplasm] | several | - | WP_027107082.1 | -
PA180abcpp: Phosphatidate transport via ABC system (n-C18:0, periplasm) | ATP [cytosol] + H2O [cytosol] + 1,2-dioctadecanoyl-sn-glycerol 3-phosphate [cytosol] → ADP [cytosol] + H+ [cytosol] + Phosphate [cytosol] + 1,2-dioctadecanoyl-sn-glycerol 3-phosphate [periplasm] | several | - | WP_027107082.1 | -
PA181abcpp: Phosphatidate transport via ABC system (n-C18:1, periplasm) | ATP [cytosol] + H2O [cytosol] + 1,2-dioctadec-11-enoyl-sn-glycerol 3-phosphate [cytosol] → ADP [cytosol] + H+ [cytosol] + Phosphate [cytosol] + 1,2-dioctadec-11-enoyl-sn-glycerol 3-phosphate [periplasm] | several | - | WP_027107082.1 | -
PE120abcpp: Phosphatidylethanolamine transport via ABC system (n-C12:0, periplasm) | ATP [cytosol] + H2O [cytosol] + Phosphatidylethanolamine (didodecanoyl, n-C12:0) [cytosol] → ADP [cytosol] + H+ [cytosol] + Phosphate [cytosol] + Phosphatidylethanolamine (didodecanoyl, n-C12:0) [periplasm] | several | - | WP_027107082.1 | -
PE140abcpp: Phosphatidylethanolamine transport via ABC system (n-C14:0, periplasm) | ATP [cytosol] + H2O [cytosol] + Phosphatidylethanolamine (ditetradecanoyl, n-C14:0) [cytosol] → ADP [cytosol] + H+ [cytosol] + Phosphate [cytosol] + Phosphatidylethanolamine (ditetradecanoyl, n-C14:0) [periplasm] | several | - | WP_027107082.1 | -
PE160abcpp: Phosphatidylethanolamine transport via ABC system (n-C16:0, periplasm) | ATP [cytosol] + H2O [cytosol] + Phosphatidylethanolamine (dihexadecanoyl, n-C16:0) [cytosol] → ADP [cytosol] + H+ [cytosol] + Phosphate [cytosol] + Phosphatidylethanolamine (dihexadecanoyl, n-C16:0) [periplasm] | several | - | WP_027107082.1 | -
PE161abcpp: Phosphatidylethanolamine transport via ABC system (n-C16:1, periplasm) | ATP [cytosol] + H2O [cytosol] + Phosphatidylethanolamine (dihexadec-9enoyl, n-C16:1) [cytosol] → ADP [cytosol] + H+ [cytosol] + Phosphate [cytosol] + Phosphatidylethanolamine (dihexadec-9enoyl, n-C16:1) [periplasm] | several | - | WP_027107082.1 | -
PE180abcpp: Phosphatidylethanolamine transport via ABC system (n-C18:0, periplasm) | ATP [cytosol] + H2O [cytosol] + Phosphatidylethanolamine (dioctadecanoyl, n-C18:0) [cytosol] → ADP [cytosol] + H+ [cytosol] + Phosphate [cytosol] + Phosphatidylethanolamine (dioctadecanoyl, n-C18:0) [periplasm] | several | - | WP_027107082.1 | -
PE181abcpp: Phosphatidylethanolamine transport via ABC system (n-C18:1, periplasm) | ATP [cytosol] + H2O [cytosol] + Phosphatidylethanolamine (dioctadec-11-enoyl, n-C18:1) [cytosol] → ADP [cytosol] + H+ [cytosol] + Phosphate [cytosol] + Phosphatidylethanolamine (dioctadec-11-enoyl, n-C18:1) [periplasm] | several | - | WP_027107082.1 | -
PG120abcpp: Phosphatidylglycerol transport via ABC system (n-C12:0, periplasm) | ATP [cytosol] + H2O [cytosol] + Phosphatidylglycerol (didodecanoyl, n-C12:0) [cytosol] → ADP [cytosol] + H+ [cytosol] + Phosphate [cytosol] + Phosphatidylglycerol (didodecanoyl, n-C12:0) [periplasm] | several | - | WP_027107082.1 | -
PG140abcpp: Phosphatidylglycerol transport via ABC system (n-C14:0, periplasm) | ATP [cytosol] + H2O [cytosol] + Phosphatidylglycerol (ditetradecanoyl, n-C14:0) [cytosol] → ADP [cytosol] + H+ [cytosol] + Phosphate [cytosol] + Phosphatidylglycerol (ditetradecanoyl, n-C14:0) [periplasm] | several | - | WP_027107082.1 | -
PG141abcpp: Phosphatidylglycerol transport via ABC system (n-C14:1, periplasm) | ATP [cytosol] + H2O [cytosol] + Phosphatidylglycerol (ditetradec-7-enoyl, n-C14:1) [cytosol] → ADP [cytosol] + H+ [cytosol] + Phosphate [cytosol] + Phosphatidylglycerol (ditetradec-7-enoyl, n-C14:1) [periplasm] | several | - | WP_027107082.1 | -
PG160abcpp: Phosphatidylglycerol transport via ABC system (n-C16:0, periplasm) | ATP [cytosol] + H2O [cytosol] + Phosphatidylglycerol (dihexadecanoyl, n-C16:0) [cytosol] → ADP [cytosol] + H+ [cytosol] + Phosphate [cytosol] + Phosphatidylglycerol (dihexadecanoyl, n-C16:0) [periplasm] | several | - | WP_027107082.1 | -
PG161abcpp: Phosphatidylglycerol transport via ABC system (n-C16:1, periplasm) | ATP [cytosol] + H2O [cytosol] + Phosphatidylglycerol (dihexadec-9-enoyl, n-C16:1) [cytosol] → ADP [cytosol] + H+ [cytosol] + Phosphate [cytosol] + Phosphatidylglycerol (dihexadec-9-enoyl, n-C16:1) [periplasm] | several | - | WP_027107082.1 | -
PG180abcpp: Phosphatidylglycerol transport via ABC system (n-C18:0, periplasm) | ATP [cytosol] + H2O [cytosol] + Phosphatidylglycerol (dioctadecanoyl, n-C18:0) [cytosol] → ADP [cytosol] + H+ [cytosol] + Phosphate [cytosol] + Phosphatidylglycerol (dioctadecanoyl, n-C18:0) [periplasm] | several | - | WP_027107082.1 | -
PG181abcpp: Phosphatidylglycerol transport via ABC system (n-C18:1, periplasm) | ATP [cytosol] + H2O [cytosol] + Phosphatidylglycerol (dioctadec-11-enoyl, n-C18:1) [cytosol] → ADP [cytosol] + H+ [cytosol] + Phosphate [cytosol] + Phosphatidylglycerol (dioctadec-11-enoyl, n-C18:1) [periplasm] | several | - | WP_027107082.1 | -
PHEt2rpp: L-phenylalanine reversible transport via proton symport (periplasm) | H+ [periplasm] + L-Phenylalanine [periplasm] ⇌ H+ [cytosol] + L-Phenylalanine [cytosol] | several | - | - | -
DARBt2rpp: D-arabinose transport via proton symport (periplasm) | H+ [periplasm] + D Arabinose [periplasm] → H+ [cytosol] + D Arabinose [cytosol] | several | - | - | -
DARBt3ipp: D-arabinose transport via proton antiport (periplasm) | H+ [periplasm] + D Arabinose [cytosol] → H+ [cytosol] + D Arabinose [periplasm] | several | - | WP_027106315.1 | -
GTHRDabc2pp: Glutathione export via ABC system (cytoplasm to periplasm) | ATP [cytosol] + Reduced glutathione [cytosol] + H2O [cytosol] → ADP [cytosol] + H+ [cytosol] + Phosphate [cytosol] + Reduced glutathione [periplasm] | several | - | WP_027107083.1 | -
GTHRDabcpp: Reduced glutathione via ABC system (periplasm) | ATP [cytosol] + H2O [cytosol] + Reduced glutathione [periplasm] → ADP [cytosol] + Reduced glutathione [cytosol] + H+ [cytosol] + Phosphate [cytosol] | several | - | - | -

Genes: WP_027106574.1, WP_027107248.1, WP_035463574.1, WP_027106963.1, WP_027106315.1, WP_035463444.1, WP_027106536.1, WP_027107083.1, WP_027106443.1, WP_081653520.1, WP_027107082.1